Pathway: One carbon pool by folate - Galdieria sulphuraria
KEGG pathway gsl00670
Organism: Galdieria sulphuraria (Eukaryotes > Plants > Red algae > Bangiophyceae)
Derived from the reference map by orthology, which does not show that the pathway is active here.
Class: Metabolism > Metabolism of cofactors and vitamins

C1-unit interconversion, prokaryotes (module M00140, complete in this genome):
1. Tetrahydrofolate <=> 5,10-Methylenetetrahydrofolate. 5,10-Methylenetetrahydrofolate + Glycine + H2O <=> Tetrahydrofolate + L-Serine (R00945, EC 2.1.2.1). Catalysed by glycine hydroxymethyltransferase: Gasu_21520, Gasu_25800, Gasu_44560.
2. 5,10-Methylenetetrahydrofolate <=> 5,10-Methenyltetrahydrofolate. 5,10-Methylenetetrahydrofolate + NADP+ <=> 5,10-Methenyltetrahydrofolate + NADPH (R01220, EC 1.5.1.5). Catalysed by methylenetetrahydrofolate dehydrogenase (NADP+) / methenyltetrahydrofolate cyclohydrolase: Gasu_13600.
3. 5,10-Methenyltetrahydrofolate <=> 10-Formyltetrahydrofolate. 5,10-Methenyltetrahydrofolate + H2O <=> 10-Formyltetrahydrofolate + H+ (R01655, EC 3.5.4.9). Catalysed by methylenetetrahydrofolate dehydrogenase (NADP+) / methenyltetrahydrofolate cyclohydrolase: Gasu_13600.
4. 10-Formyltetrahydrofolate <=> Tetrahydrofolate. Tetrahydrofolate + Formate + ATP <=> ADP + Orthophosphate + 10-Formyltetrahydrofolate (R00943, EC 6.3.4.3). Catalysed by formate--tetrahydrofolate ligase: Gasu_39810.

Methionine degradation (module M00035, complete in this genome):
1. L-Methionine => S-Adenosyl-L-methionine. Orthophosphate + Diphosphate + S-Adenosyl-L-methionine <=> ATP + L-Methionine + H2O (R00177, EC 2.5.1.6). Catalysed by S-adenosylmethionine synthetase: Gasu_03900, Gasu_57820.
2. S-Adenosyl-L-methionine => S-Adenosyl-L-homocysteine. S-Adenosyl-L-methionine + DNA cytosine <=> S-Adenosyl-L-homocysteine + 5-Methylcytosine in DNA (R04858, EC 2.1.1.37). Catalysed by DNA (cytosine-5)-methyltransferase 3: Gasu_42790.
3. S-Adenosyl-L-homocysteine => L-Homocysteine. S-Adenosyl-L-homocysteine + H2O <=> Adenosine + L-Homocysteine (R00192, EC 3.13.2.1). Catalysed by adenosylhomocysteinase: Gasu_07910.
4. L-Serine + L-Homocysteine => L-Cystathionine. L-Serine + L-Homocysteine <=> L-Cystathionine + H2O (R01290, EC 4.2.1.22). Catalysed by cystathionine beta-synthase: Gasu_21070.

Further reactions:
L-Cystathionine => L-Cysteine. L-Cystathionine + H2O <=> L-Cysteine + Ammonia + 2-Oxobutanoate (R01001, EC 4.4.1.1). Catalysed by cystathionine gamma-lyase: Gasu_38670.
Betaine aldehyde => Betaine. Betaine aldehyde + NAD+ + H2O <=> Betaine + NADH + 2 H+ (R02565, EC 1.2.1.8). Catalysed by aldehyde dehydrogenase family 7 member A1: Gasu_48300.
Betaine aldehyde => Betaine. Betaine aldehyde + NADP+ + H2O <=> Betaine + NADPH + 2 H+ (R02566, EC 1.2.1.8). Catalysed by aldehyde dehydrogenase family 7 member A1: Gasu_48300.
Tetrahydrofolate <=> 5,10-Methylenetetrahydrofolate. [Protein]-S8-aminomethyldihydrolipoyllysine + Tetrahydrofolate <=> Dihydrolipoylprotein + 5,10-Methylenetetrahydrofolate + Ammonia (R04125, EC 2.1.2.10). Catalysed by glycine cleavage system T protein (aminomethyltransferase): Gasu_57610, Gasu_62600.
5,10-Methylenetetrahydrofolate <=> Dihydrofolate. dUMP + 5,10-Methylenetetrahydrofolate <=> Dihydrofolate + dTMP (R02101, EC 2.1.1.45). Catalysed by dihydrofolate reductase / thymidylate synthase: Gasu_03410.
Dihydrofolate <=> Tetrahydrofolate. Tetrahydrofolate + NAD+ <=> Dihydrofolate + NADH + H+ (R00936, EC 1.5.1.3). Catalysed by dihydrofolate reductase / thymidylate synthase: Gasu_03410.
Dihydrofolate <=> Tetrahydrofolate. Tetrahydrofolate + NADP+ <=> Dihydrofolate + NADPH + H+ (R00939, EC 1.5.1.3). Catalysed by dihydrofolate reductase / thymidylate synthase: Gasu_03410.
5,10-Methylenetetrahydrofolate <=> Tetrahydrofolate. 5,10-Methylenetetrahydrofolate + dUMP + NADPH + H+ <=> Tetrahydrofolate + dTMP + NADP+ (R06613, EC 2.1.1.148). Catalysed by thymidylate synthase (FAD): Gasu_65280.
5,10-Methylenetetrahydrofolate => 5-Methyltetrahydrofolate. 5-Methyltetrahydrofolate + NAD+ <=> 5,10-Methylenetetrahydrofolate + NADH + H+ (R07168, EC 1.5.1.54). Catalysed by methylenetetrahydrofolate reductase (NADH): Gasu_52550.
5,10-Methenyltetrahydrofolate => Folinic acid. Folinic acid <=> 5,10-Methenyltetrahydrofolate + H2O (R02300, EC 2.1.2.10). Catalysed by glycine cleavage system T protein (aminomethyltransferase): Gasu_57610, Gasu_62600.
Folinic acid => 5,10-Methenyltetrahydrofolate. ATP + Folinic acid + H+ <=> ADP + Orthophosphate + 5,10-Methenyltetrahydrofolate (R02301, EC 6.3.3.2). Catalysed by 5-formyltetrahydrofolate cyclo-ligase: Gasu_05990.
10-Formyltetrahydrofolate <=> Tetrahydrofolate. 10-Formyltetrahydrofolate + 1-(5'-Phosphoribosyl)-5-amino-4-imidazolecarboxamide <=> Tetrahydrofolate + 1-(5'-Phosphoribosyl)-5-formamido-4-imidazolecarboxamide (R04560, EC 2.1.2.3). Catalysed by phosphoribosylaminoimidazolecarboxamide formyltransferase / IMP cyclohydrolase: Gasu_22640.
L-Homocysteine => L-Methionine. S-Methyl-L-methionine + L-Homocysteine <=> 2 L-Methionine (R11063, EC 2.1.1.10). Catalysed by homocysteine S-methyltransferase: Gasu_25460.
Folate => Tetrahydrofolate. Tetrahydrofolate + 2 NAD+ <=> Folate + 2 NADH + 2 H+ (R00937, EC 1.5.1.3). Catalysed by dihydrofolate reductase / thymidylate synthase: Gasu_03410.
Folate => Tetrahydrofolate. Tetrahydrofolate + 2 NADP+ <=> Folate + 2 NADPH + 2 H+ (R00940, EC 1.5.1.3). Catalysed by dihydrofolate reductase / thymidylate synthase: Gasu_03410.
Folate <=> Dihydrofolate. Dihydrofolate + NAD+ <=> Folate + NADH + H+ (R02235, EC 1.5.1.3). Catalysed by dihydrofolate reductase / thymidylate synthase: Gasu_03410.
Folate <=> Dihydrofolate. Dihydrofolate + NADP+ <=> Folate + NADPH + H+ (R02236, EC 1.5.1.3). Catalysed by dihydrofolate reductase / thymidylate synthase: Gasu_03410.

Other genes on the map:
Gasu_61820: glycine dehydrogenase [K00281; EC 1.4.4.2]
Gasu_15110: dihydrolipoamide dehydrogenase [K00382; EC 1.8.1.4]
Gasu_58060: dihydrolipoamide dehydrogenase [K00382; EC 1.8.1.4]
Gasu_23250: glycine cleavage system H protein [K02437]

Modules complete in this genome:
Methionine degradation (M00035)
C1-unit interconversion, prokaryotes (M00140)
Cysteine biosynthesis, homocysteine + serine => cysteine (M00338)
Glycine cleavage system (M00621)
